# Histidine metabolism - Pedobacter gandavensis
KEGG pathway pgj00340
Organism: Pedobacter gandavensis (Prokaryotes > Bacteria > Bacteroidota > Pedobacter)
Projected from a reference pathway through KEGG orthologs, so not all of it need apply to this organism.
Class: Metabolism > Amino acid metabolism

Histidine biosynthesis, PRPP => histidine (module M00026, complete in this genome):
1. 5-Phospho-alpha-D-ribose 1-diphosphate <=> 1-(5-Phospho-D-ribosyl)-ATP. 1-(5-Phospho-D-ribosyl)-ATP + Diphosphate <=> ATP + 5-Phospho-alpha-D-ribose 1-diphosphate (R01071, EC 2.4.2.17). Catalysed by ATP phosphoribosyltransferase: hisG (QG516_09580).
2. 1-(5-Phospho-D-ribosyl)-ATP => Phosphoribosyl-AMP. 1-(5-Phospho-D-ribosyl)-ATP + H2O <=> Phosphoribosyl-AMP + Diphosphate (R04035, EC 3.6.1.31). Catalysed by phosphoribosyl-AMP cyclohydrolase / phosphoribosyl-ATP pyrophosphohydrolase: hisIE (QG516_09615).
3. Phosphoribosyl-AMP => 5-(5-Phospho-D-ribosylaminoformimino)-1-(5-phosphoribosyl)-imidazole-4-carboxamide. Phosphoribosyl-AMP + H2O <=> 5-(5-Phospho-D-ribosylaminoformimino)-1-(5-phosphoribosyl)-imidazole-4-carboxamide (R04037, EC 3.5.4.19). Catalysed by phosphoribosyl-AMP cyclohydrolase / phosphoribosyl-ATP pyrophosphohydrolase: hisIE.
4. 5-(5-Phospho-D-ribosylaminoformimino)-1-(5-phosphoribosyl)-imidazole-4-carboxamide <=> N-(5'-Phospho-D-1'-ribulosylformimino)-5-amino-1-(5''-phospho-D-ribosyl)-4-imidazolecarboxamide (R04640, EC 5.3.1.16). Catalysed by phosphoribosylformimino-5-aminoimidazole carboxamide ribotide isomerase: hisA (QG516_09605).
5. N-(5'-Phospho-D-1'-ribulosylformimino)-5-amino-1-(5''-phospho-D-ribosyl)-4-imidazolecarboxamide => D-erythro-1-(Imidazol-4-yl)glycerol 3-phosphate. N-(5'-Phospho-D-1'-ribulosylformimino)-5-amino-1-(5''-phospho-D-ribosyl)-4-imidazolecarboxamide + L-Glutamine <=> D-erythro-1-(Imidazol-4-yl)glycerol 3-phosphate + 1-(5'-Phosphoribosyl)-5-amino-4-imidazolecarboxamide + L-Glutamate (R04558, EC 4.3.2.10). Catalysed by imidazole glycerol-phosphate synthase subunit HisF: hisF (QG516_09610); imidazole glycerol-phosphate synthase subunit HisH: hisH (QG516_09600).
6. D-erythro-1-(Imidazol-4-yl)glycerol 3-phosphate => 3-(Imidazol-4-yl)-2-oxopropyl phosphate. D-erythro-1-(Imidazol-4-yl)glycerol 3-phosphate <=> 3-(Imidazol-4-yl)-2-oxopropyl phosphate + H2O (R03457, EC 4.2.1.19). Catalysed by imidazoleglycerol-phosphate dehydratase / histidinol-phosphatase: hisB (QG516_09595).
7. 3-(Imidazol-4-yl)-2-oxopropyl phosphate <=> L-Histidinol phosphate. L-Histidinol phosphate + 2-Oxoglutarate <=> 3-(Imidazol-4-yl)-2-oxopropyl phosphate + L-Glutamate (R03243, EC 2.6.1.9). Catalysed by histidinol-phosphate aminotransferase: hisC (QG516_09590).
8. L-Histidinol phosphate => L-Histidinol. L-Histidinol phosphate + H2O <=> L-Histidinol + Orthophosphate (R03013, EC 3.1.3.15). Catalysed by imidazoleglycerol-phosphate dehydratase / histidinol-phosphatase: hisB.
9. L-Histidinol => L-Histidinal. L-Histidinol + NAD+ <=> L-Histidinal + NADH + H+ (R03012, EC 1.1.1.23). Catalysed by histidinol dehydrogenase: hisD (QG516_09585).
10. L-Histidinal => L-Histidine. L-Histidinal + H2O + NAD+ <=> L-Histidine + NADH + H+ (R01163, EC 1.1.1.23). Catalysed by histidinol dehydrogenase: hisD.

Histidine degradation, histidine => N-formiminoglutamate => glutamate (module M00045, complete in this genome):
1. L-Histidine => Urocanate. L-Histidine <=> Urocanate + Ammonia (R01168, EC 4.3.1.3). Catalysed by histidine ammonia-lyase: hutH (QG516_15915).
2. Urocanate => 4-Imidazolone-5-propanoate. 4-Imidazolone-5-propanoate <=> Urocanate + H2O (R02914, EC 4.2.1.49). Catalysed by urocanate hydratase: hutU (QG516_15900).
3. 4-Imidazolone-5-propanoate => N-Formimino-L-glutamate. 4-Imidazolone-5-propanoate + H2O <=> N-Formimino-L-glutamate (R02288, EC 3.5.2.7). Catalysed by imidazolonepropionase: hutI (QG516_14640).
4. N-Formimino-L-glutamate => N-Formyl-L-glutamate. Reaction R02286. No gene is listed for this step.
5. N-Formyl-L-glutamate => L-Glutamate. Reaction R00525. No gene is listed for this step.
- Alternative to steps 4-5: N-Formimino-L-glutamate => L-Glutamate. N-Formimino-L-glutamate + H2O <=> L-Glutamate + Formamide (R02285, EC 3.5.3.8). Catalysed by formiminoglutamase: QG516_14645, QG516_16335.

Further reactions:
- L-Histidine => Hercynine. L-Histidine + 3 S-Adenosyl-L-methionine + H+ <=> Hercynine + 3 S-Adenosyl-L-homocysteine (R01169, EC 2.1.1.44). Catalysed by L-histidine Nalpha-methyltransferase: egtD (QG516_02105).
- Imidazole-4-acetaldehyde => Imidazole-4-acetate. Imidazole-4-acetaldehyde + NAD+ + H2O <=> Imidazole-4-acetate + NADH + H+ (R04065, EC 1.2.1.3). Catalysed by aldehyde dehydrogenase (NAD+): QG516_14600, QG516_23180.
- L-Histidine => Histamine. L-Histidine <=> Histamine + CO2 (R01167, EC 4.1.1.22). Catalysed by histidine decarboxylase: QG516_05015, QG516_12775.

Modules complete in this genome:
- Histidine biosynthesis, PRPP => histidine (M00026)
- Histidine degradation, histidine => N-formiminoglutamate => glutamate (M00045)
